L-lysine biosynthesis via DAP pathway in Leeuwenhoekiella polynyae

Class: Amino-acid biosynthesis. Proteins placed by automatic annotation (unreviewed entries).

Sub-pathway: (S)-tetrahydrodipicolinate from L-aspartate
Step 1 of 4: aspartate kinase (EC 2.7.2.4). Genes: DSM02_2789 (A0A4Q0P165), DSM02_2741 (A0A4Q0P3M1)
  L-aspartate + ATP = 4-phospho-L-aspartate + ADP [RHEA:23776]
Step 1 of 4: aspartate kinase (EC 2.7.2.4); homoserine dehydrogenase (EC 1.1.1.3). Genes: DSM02_2139 (A0A4Q0P3Y3), DSM02_970 (A0A4Q0PFQ2)
  L-aspartate + ATP = 4-phospho-L-aspartate + ADP [RHEA:23776]
  L-homoserine + NADP(+) = L-aspartate 4-semialdehyde + NADPH + H(+) [RHEA:15761]
  L-homoserine + NAD(+) = L-aspartate 4-semialdehyde + NADH + H(+) [RHEA:15757]
Step 2 of 4: aspartate-semialdehyde dehydrogenase (EC 1.2.1.11). Genes: asd (DSM02_1592, A0A4Q0P9G0)
  L-aspartate 4-semialdehyde + phosphate + NADP(+) = 4-phospho-L-aspartate + NADPH + H(+) [RHEA:24284]
Step 3 of 4: 4-hydroxy-tetrahydrodipicolinate synthase (EC 4.3.3.7). Genes: dapA (DSM02_1463, A0A4Q0PBT3)
  L-aspartate 4-semialdehyde + pyruvate = (2S,4S)-4-hydroxy-2,3,4,5-tetrahydrodipicolinate + H2O + H(+) [RHEA:34171]
Step 4 of 4: 4-hydroxy-tetrahydrodipicolinate reductase (EC 1.17.1.8). Genes: dapB (DSM02_2654, A0A4Q0P2G9)
  (S)-2,3,4,5-tetrahydrodipicolinate + NAD(+) + H2O = (2S,4S)-4-hydroxy-2,3,4,5-tetrahydrodipicolinate + NADH + H(+) [RHEA:35323]
  (S)-2,3,4,5-tetrahydrodipicolinate + NADP(+) + H2O = (2S,4S)-4-hydroxy-2,3,4,5-tetrahydrodipicolinate + NADPH + H(+) [RHEA:35331]

Sub-pathway: DL-2,6-diaminopimelate from LL-2,6-diaminopimelate
Step 1 of 1: diaminopimelate epimerase (EC 5.1.1.7). Genes: dapF (DSM02_1441, A0A4Q0PC62)
  (2S,6S)-2,6-diaminopimelate = meso-2,6-diaminopimelate [RHEA:15393]

Sub-pathway: L-lysine from DL-2,6-diaminopimelate
Step 1 of 1: diaminopimelate decarboxylase (EC 4.1.1.20). Genes: lysA (DSM02_3357, A0A4Q0NVT8)
  meso-2,6-diaminopimelate + H(+) = L-lysine + CO2 [RHEA:15101]
